Pathway: Naphthalene degradation - Sphingomonas melonis
KEGG pathway smy00626
Organism: Sphingomonas melonis (Prokaryotes > Bacteria > Alphaproteobacteria > Sphingomonas)
Projected from a reference pathway through KEGG orthologs, so not all of it need apply to this organism.
Class: Metabolism > Xenobiotics biodegradation and metabolism

Reactions:
* 1-Hydroxymethylnaphthalene => 1-Naphthaldehyde. 1-Hydroxymethylnaphthalene + NAD+ <=> 1-Naphthaldehyde + NADH + H+ (R06917, EC 1.1.1.1). Catalysed by S-(hydroxymethyl)glutathione dehydrogenase / alcohol dehydrogenase: BJP26_10335, BJP26_10675, BJP26_15335, BJP26_15425; alcohol dehydrogenase, propanol-preferring: BJP26_06990, BJP26_19200.
* (2-Naphthyl)methanol => 2-Naphthaldehyde. (2-Naphthyl)methanol + NAD+ <=> 2-Naphthaldehyde + NADH + H+ (R06927, EC 1.1.1.1). Catalysed by S-(hydroxymethyl)glutathione dehydrogenase / alcohol dehydrogenase: BJP26_10335, BJP26_10675, BJP26_15335, BJP26_15425; alcohol dehydrogenase, propanol-preferring: BJP26_06990, BJP26_19200.
